L-lysine biosynthesis via DAP pathway in Pseudolactococcus piscium

Class: Amino-acid biosynthesis. Proteins placed by automatic annotation (unreviewed entries).

Sub-pathway: (S)-tetrahydrodipicolinate from L-aspartate
Step 1 of 4: aspartate kinase (EC 2.7.2.4). Genes: RU86_GL001697 (A0A2A5S3S2)
  L-aspartate + ATP = 4-phospho-L-aspartate + ADP [RHEA:23776]
Step 2 of 4: aspartate-semialdehyde dehydrogenase (EC 1.2.1.11). Genes: asd (RU86_GL001391, A0A2A5RUR4)
  L-aspartate 4-semialdehyde + phosphate + NADP(+) = 4-phospho-L-aspartate + NADPH + H(+) [RHEA:24284]
Step 3 of 4: 4-hydroxy-tetrahydrodipicolinate synthase (EC 4.3.3.7). Genes: dapA (RU86_GL001392, A0A2A5RUP9)
  L-aspartate 4-semialdehyde + pyruvate = (2S,4S)-4-hydroxy-2,3,4,5-tetrahydrodipicolinate + H2O + H(+) [RHEA:34171]
Step 4 of 4: 4-hydroxy-tetrahydrodipicolinate reductase (EC 1.17.1.8). Genes: dapB (RU86_GL000409, A0A2A5RY55)
  (S)-2,3,4,5-tetrahydrodipicolinate + NAD(+) + H2O = (2S,4S)-4-hydroxy-2,3,4,5-tetrahydrodipicolinate + NADH + H(+) [RHEA:35323]
  (S)-2,3,4,5-tetrahydrodipicolinate + NADP(+) + H2O = (2S,4S)-4-hydroxy-2,3,4,5-tetrahydrodipicolinate + NADPH + H(+) [RHEA:35331]

Sub-pathway: LL-2,6-diaminopimelate from (S)-tetrahydrodipicolinate (acetylase route)
Step 3 of 3: N-acetyldiaminopimelate deacetylase (EC 3.5.1.47). Genes: RU86_GL001845 (A0A2A5S2W6)
  N-acetyl-(2S,6S)-2,6-diaminopimelate + H2O = (2S,6S)-2,6-diaminopimelate + acetate [RHEA:20405]
